S-adenosyl-L-methionine biosynthesis in Flavobacterium rivuli WB 3.3-2 = DSM 21788

Class: Amino-acid biosynthesis. Proteins placed by automatic annotation (unreviewed entries).

Sub-pathway: S-adenosyl-L-methionine from L-methionine
Step 1 of 1: methionine adenosyltransferase (EC 2.5.1.6). Genes: metK (Q765_03670, A0A0A2M9T3)
  L-methionine + ATP + H2O = S-adenosyl-L-methionine + phosphate + diphosphate [RHEA:21080]
